Pathway: Taurine and hypotaurine metabolism - Candidatus Phaeomarinibacter ectocarpi
KEGG pathway pect00430
Organism: Candidatus Phaeomarinibacter ectocarpi (Prokaryotes > Bacteria > Alphaproteobacteria > Phaeomarinibacter)
Projected from a reference pathway through KEGG orthologs, so not all of it need apply to this organism.
Only part of this genome's gene assignments is listed here.
Class: Metabolism > Metabolism of other amino acids

Reactions
  Taurine => 5-L-Glutamyl-taurine. (5-L-Glutamyl)-peptide + Taurine <=> Peptide + 5-L-Glutamyl-taurine (R01687, EC 2.3.2.2). Catalysed by gamma-glutamyltranspeptidase / glutathione hydrolase: BN1012_Phect1070, BN1012_Phect1865, BN1012_Phect2700, BN1012_Phect45.
  Taurine => Aminoacetaldehyde + Sulfite. Taurine + 2-Oxoglutarate + Oxygen <=> Sulfite + Aminoacetaldehyde + Succinate + CO2 (R05320, EC 1.14.11.17). Catalysed by taurine dioxygenase: BN1012_Phect1833.
